Carbohydrate metabolism > oligosaccharide metabolism > galactinol-sucrose galactosyltransferase
Capsicum annuum, MapMan bin assignment (PLAZA 5.0)

Identifier: 3.4.5
Parent bin: Carbohydrate metabolism > oligosaccharide metabolism

Genes assigned to this bin (2):
- CAN.G623.55
- CAN.G809.83
